Organism: Sunxiuqinia dokdonensis. Proteins placed by automatic annotation (unreviewed entries).

Sub-pathway: glycine from L-serine
Step 1 of 1: glycine hydroxymethyltransferase (EC 2.1.2.1). Genes: glyA (NC99_28720, A0A0L8V764)
  (6R)-5,10-methylene-5,6,7,8-tetrahydrofolate + glycine + H2O = (6S)-5,6,7,8-tetrahydrofolate + L-serine [RHEA:15481]

Pathway: glycine biosynthesis (amino-acid biosynthesis) in Sunxiuqinia dokdonensis.
